Complement activation
Organism: Sus scrofa. WikiPathways WP545.
This pathway was inferred from Homo sapiens pathway WP545.gpml (WP545_r139595) with a 90.0% conversion rate.
Classified as: classical complement pathway

The complement system is a biochemical cascade that helps, or complements, the ability of antibodies to clear pathogens from an organism. It is part of the immune system called the innate immune system that is not adaptable and does not change over the course of an individual's lifetime. However, it can be recruited and brought into action by the adaptive immune system. The classical pathway of activation of the complement system is a group of blood proteins that mediate the specific antibody response. [source: Wikipedia]

The classical pathway begins with circulating C1Q binding to an antigen on the surface of a pathogen, which goes on to active and recruit 2 copies of each C1R and C1S, forming a C1 complex. The activated C1 complex cleaves C2 and C4. Activated cleavage products C2A and C4B combine to form  C3 convertase, which cleaves C3. The cleavage product C3B joins the complex to form C5 convertase, which cleaves C5. The cleavage product C5B joins C6, C7, C8 and multiple copies of C9 to form the membrane attack complex, which forms a channel for water to flood into the target cell, leading to osmotic lysis. The decay accelerating factor (DAF) inhibits C3 convertase.

The lectin pathway involves mannose-binding lectin (MBL) binding the surface of the pathogen instead of C1Q. MBL-associated serine proteases MASP1 and MASP1 can cleave C2 and C4 in place of the C1 complex, leading to the formation of C3 convertase and the subsequent cascade.

The alternative pathway relies on the spontaneous hydrolysis of C3 and the cleavage of factor B (CFB) by factor D (CFD), which form an alternative C3 convertase stabilized by factor P (CFP). Additional copies of the cleavage product C3B are recruited to the complex, resulting in an alternative C5 convertase, which cleaves C5 and contributes C5B to the formation of the membrane attack complex.

Proteins on this pathway have targeted assays available via the CPTAC Assay Portal

How the pathway is wired:
- (MASP2, MASP1) -> C2
- (MASP2, MASP1) -> 2xC4A complex
- C2 binds C2:C4A complex
- C2:C4A complex -> C3 (inhibited by DAF (CD55))
- C2:C4A complex binds C3:C2:C4A complex
- C3 binds C3:C2:C4A complex
- C3:C2:C4A complex -> C5
- C5 binds C8A:C9:C8B:C6:C7:C5:C8G complex
- C1QB:C1QA:C1QC complex binds C1QB:C1QC:C1QA:C1R:C1S complex (with C1S, C1R)
- C1QB:C1QC:C1QA:C1R:C1S complex -> C2
- C1QB:C1QC:C1QA:C1R:C1S complex -> 2xC4A complex
- C4A binds C2:C4A complex
- H₂O -> H₂O (dashed line)
- Hydrolysis -> C3
- C3 binds C3:CFBb:CFP complex
- C3:CFBb:CFP complex -> C3
- C3 binds 2xC3:CFBb:CFP complex
- 2xC3:CFBb:CFP complex -> C5
- CFD -> CFB
- CFB binds C3:CFBb:CFP complex

Members (21): C1S, C1QB, C1R, C1QA, C1QC, C8A, MASP2, C2, C3, C9, C8B, C6, C4A, CD55, C7, C5, C8G, MASP1, CFB, CFD, CFP

Compounds: H₂O

Diagram labels: Lectin pathway; Classical pathway; Antigen / antibody complex; C3 convertase; C5 convertase; C1 complex; Aggregated IgG, IgM-antigen complex, polyanions, RNA, DNA lipopolysaccharides; Osmotic lysis; Pathogenic bacterial cell; Membrane attack complex; Alternative pathway
Notes on components:
- C1QA: update: C1QA HUMAN
- C1QC: update C1QC HUMAN
References:
- Brook E et al. (2005) Opportunities for new therapies based on the natural regulators of complement activation. Ann N Y Acad Sci. PMID 16387686